Organism: Mus musculus (translated from human by orthology)
Evidence: text mining, prediction, high-throughput screens or automatic expansion of pathway diagrams; not curated as such by hand

Text-mined or predicted regulation:
1. Transcription factors without a cited paper, each regulates transcription of [this gene product]: Ctcf, Egr1, Ets1, Hnf4a, Tfap2c [PAZAR, DoRothEA confidence D]; Foxj2 [HOCOMOCO, ReMap, DoRothEA confidence C]; Hes1 [ReMap, DoRothEA confidence D]

Target: Cfap69
Identifier: Q8BH53
Protein name: Cilia- and flagella-associated protein 69